Path2Models BMID000000142276: Novobiocin biosynthesis
Organism: Dictyostelium purpureum
1 reaction and 2 genes.
The model assigns no subsystems; reactions are grouped by the KEGG pathway of their KEGG reaction, so a group may be only a fragment of its pathway. Arrows are two-way because the pipeline did not curate directions.

1. L-tyrosine:2-oxoglutarate aminotransferase (MNXR32524_i), EC 2.6.1.1, 2.6.1.5, 2.6.1.57, 2.6.1.9
   2-oxoglutarate + L-tyrosine zwitterion <-> 3-(4-hydroxyphenyl)pyruvate + L-glutamate  (intracellular)
   Genes: DICPUDRAFT_32147 or DICPUDRAFT_92991

Genes: DICPUDRAFT_32147, DICPUDRAFT_92991